Pyruvate oxidation in Methylacidiphilum infernorum V4

Genome GCF_000019665.1 (Verrucomicrobiota); 8 of 10 orthologous groups present.

- AcoB, Pyruvate/2-oxoglutarate/acetoin dehydrogenase complex, dehydrogenase (E1) component, beta subunit (COG0022; EC 1.2.4.1): MINF_RS04500 (WP_012463342.1, 325 aa)
  N(6)-[(R)-lipoyl]-L-lysyl-[protein] + pyruvate + H(+) = N(6)-[(R)-S(8)-acetyldihydrolipoyl]-L-lysyl-[protein] + CO2
- AceF, Pyruvate/2-oxoglutarate dehydrogenase complex, dihydrolipoamide acyltransferase (E2) component (COG0508; EC 2.3.1.12): MINF_RS00300 (WP_012462410.1, 409 aa), MINF_RS04490 (WP_012463340.1, 413 aa)
  N(6)-[(R)-dihydrolipoyl]-L-lysyl-[protein] + acetyl-CoA = N(6)-[(R)-S(8)-acetyldihydrolipoyl]-L-lysyl-[protein] + CoA
- PorA, Pyruvate:ferredoxin oxidoreductase or related 2-oxoacid:ferredoxin oxidoreductase, alpha subunit (COG0674; EC 1.2.7.1): MINF_RS10450 (WP_012464720.1, 1182 aa)
  2 oxidized [2Fe-2S]-[ferredoxin] + pyruvate + CoA = 2 reduced [2Fe-2S]-[ferredoxin] + acetyl-CoA + CO2 + H(+)
- PorB, Pyruvate:ferredoxin oxidoreductase or related 2-oxoacid:ferredoxin oxidoreductase, beta subunit (COG1013; EC 1.2.7.1): MINF_RS10450 (WP_012464720.1, 1182 aa)
  2 oxidized [2Fe-2S]-[ferredoxin] + pyruvate + CoA = 2 reduced [2Fe-2S]-[ferredoxin] + acetyl-CoA + CO2 + H(+)
- PorG, Pyruvate:ferredoxin oxidoreductase or related 2-oxoacid:ferredoxin oxidoreductase, gamma subunit (COG1014; EC 1.2.7.1): MINF_RS05530 (WP_048810477.1, 1189 aa), MINF_RS10450 (WP_012464720.1, 1182 aa)
  2 oxidized [2Fe-2S]-[ferredoxin] + pyruvate + CoA = 2 reduced [2Fe-2S]-[ferredoxin] + acetyl-CoA + CO2 + H(+)
- AcoA, TPP-dependent pyruvate or acetoin dehydrogenase subunit alpha (COG1071; EC 1.2.4.1): MINF_RS04505 (WP_012463343.1, 358 aa)
  N(6)-[(R)-lipoyl]-L-lysyl-[protein] + pyruvate + H(+) = N(6)-[(R)-S(8)-acetyldihydrolipoyl]-L-lysyl-[protein] + CO2
- PorD, Pyruvate:ferredoxin oxidoreductase or related 2-oxoacid:ferredoxin oxidoreductase, delta subunit (COG1144; EC 1.2.7.1): MINF_RS02760 (WP_079200410.1, 437 aa)
  2 oxidized [2Fe-2S]-[ferredoxin] + pyruvate + CoA = 2 reduced [2Fe-2S]-[ferredoxin] + acetyl-CoA + CO2 + H(+)
- PDC1, TPP-dependent 2-oxoacid decarboxylase, includes indolepyruvate decarboxylase (COG3961; EC 4.1.1.1): MINF_RS09665 (WP_012464533.1, 539 aa)
  a 2-oxocarboxylate + H(+) = an aldehyde + CO2
Not found in this genome: PflD (COG1882), AceE (COG2609)
